Pathway: MAPK signaling pathway - fly - Bradysia coprophila
KEGG pathway bcoo04013
Organism: Bradysia coprophila (Eukaryotes > Animals > Insects > Diptera)
The steps and any description are KEGG's general ones. This genome's genes are matched to them by orthology.
Class: Environmental Information Processing > Signal transduction

[Interactions and regulation (reference wiring, genes placed by orthology)]
* vn activates Egfr.
* Egfr activates Shc.
* Shc activates Sos.
* Sos activates Ras85D/119085786 [KRAS].
* Ras85D/119085786 [KRAS] activates Raf.
* Raf binds 14-3-3zeta.
* Raf phosphorylates Dsor1.
* Dsor1 phosphorylates rl.
* rl inhibits cic and aop by phosphorylation.
* rl phosphorylates pnt.
* pnt induces expression of pros and phyl.
* phyl binds 119073874 [SIAH1]/119076660 [SIAH1]/119081475 [SIAH1] and ttk.
* ttk represses expression of lz.
* lz induces expression of pros.
* 119073874 [SIAH1]/119076660 [SIAH1]/119081475 [SIAH1] binds ebi.
* 119073874 [SIAH1]/119076660 [SIAH1]/119081475 [SIAH1] activates eff.
* eff inhibits ttk by ubiquitination.
* cic represses expression of tll and hkb.
* aop represses expression of pros, lz and phyl.
* kek1 inhibits Egfr.
* 119073827 [TOR] activates Shc and csw/119069011 [PTPN11].
* csw/119069011 [PTPN11] activates drk.
* drk activates Sos.
* vap inhibits Ras85D/119085786 [KRAS].
* 119074382 [KRN] activates Egfr.
* boss inhibits sev.
* sev activates drk and csw/119069011 [PTPN11].
* sty inhibits drk.
* sty activates RasGAP1.
* RasGAP1 inhibits Ras85D/119085786 [KRAS].
* mts dephosphorylates ksr and Raf.
* ksr binds 14-3-3zeta.
* cnk activates Raf.
* PTP-ER inhibits rl by dephosphorylation.
* msk activates rl.
* edl inhibits pnt and aop.
* emb inhibits aop.
* Src64B phosphorylates Dok.
* Dok activates Shark.
* Shark acts indirectly on msn.
* msn phosphorylates 119074564 [MAP3K9] and Tak1.
* msn binds Traf6.
* Traf6 binds Tak1.
* Tak1 phosphorylates 119074769 [MAP2K7] and Mkk4.
* Mkk4 phosphorylates bsk.
* bsk phosphorylates Jra.
* bsk inhibits aop by phosphorylation.
* aop represses expression of dpp, chic, 119081245 [DUSP10] and 119077191 [HID].
* 119081245 [DUSP10] inhibits bsk by dephosphorylation.
* 119074769 [MAP2K7] phosphorylates bsk.
* 119074564 [MAP3K9] phosphorylates 119074769 [MAP2K7].
* Btk phosphorylates Dok.
* peb inhibits Jra.
* Jra induces expression of dpp, chic, 119081245 [DUSP10] and 119077191 [HID].
* raw inhibits Jra.
* egr activates wgn.
* wgn activates Traf6.
* RhoL group (RhoL, Mtl, 119066479 [RAC1], 119073655 [RAC1]) activates msn and 119074564 [MAP3K9].
* alph inhibits 119074564 [MAP3K9] and Tak1 by dephosphorylation.
* Cka binds bsk, 119074769 [MAP2K7] and Jra.
* CYLD activates Traf6.
* Tab2 binds Traf6 and Tak1.
* Mekk1 phosphorylates lic.
* lic phosphorylates 119082091 [P38].
* 119082091 [P38] phosphorylates Atf-2 and Mef2.
* 119082091 [P38] indirectly induces expression of bi.
* Atf-2 induces expression of Duox.
* Mef2 induces expression of Sod2.
* Ask1 phosphorylates lic.
* Tak1 phosphorylates lic.
* 119074564 [MAP3K9] phosphorylates lic.
* dpp activates tkv.
* tkv acts indirectly on 119082091 [P38].

[Genes]
* aos (119072672): protein giant-lens (argos) [K02104]
* pnt (119068687): C-ets-1 [K02678]
* Sos (119078647): son of sevenless [K03099]
* Traf6 (119071533): TNF receptor-associated factor 6 [K03175; EC 2.3.2.27]
* aop (119076306): ETS translocation variant 6/7 [K03211]
* vap (119083897): Ras GTPase-activating protein 1 [K04352]
* Egfr (119081318): epidermal growth factor receptor isoform X1 [K04361; EC 2.7.10.1]
* drk (119075508): growth factor receptor-bound protein 2 isoform X1 [K04364]
* Raf (119076032): raf homolog serine/threonine-protein kinase Raf isoform X1 [K04365; EC 2.7.11.1]
* Dsor1 (119077584): dual specificity mitogen-activated protein kinase kinase dSOR1 [K04368; EC 2.7.12.2]
* rl (119082390): mitogen-activated protein kinase ERK-A [K04371; EC 2.7.11.24]
* mts (119077093): serine/threonine-protein phosphatase PP2A [K04382; EC 3.1.3.16]
* 119066479: ras-related protein Rac1 [K04392]
* 119073655: ras-like GTP-binding protein RhoL isoform X1 [K04392]
* RhoL (119083989): ras-like GTP-binding protein RhoL [K04392]
* Mtl (119085062): ras-related C3 botulinum toxin substrate 1 [K04392]
* Tab2 (119085352): TAK1-binding protein 2 [K04404]
* 119074564: mitogen-activated protein kinase kinase kinase-like isoform X1 [K04417; EC 2.7.11.25]
* Ask1 (119081649): mitogen-activated protein kinase kinase kinase 15 isoform X1 [K04426; EC 2.7.11.25]
* Tak1 (119068547): mitogen-activated protein kinase kinase kinase 7 [K04427; EC 2.7.11.25]
* Mekk1 (119070406): mitogen-activated protein kinase kinase kinase 4 isoform X1 [K04428; EC 2.7.11.25]
* Mkk4 (119074825): dual specificity mitogen-activated protein kinase kinase 4 isoform X1 [K04430; EC 2.7.12.2]
* 119074769: dual specificity mitogen-activated protein kinase kinase hemipterous-like isoform X1 [K04431; EC 2.7.12.2]
* lic (119085586): dual specificity mitogen-activated protein kinase kinase 6 [K04432; EC 2.7.12.2]
* bsk (119078838): stress-activated protein kinase JNK isoform X1 [K04440; EC 2.7.11.24]
* 119082091: mitogen-activated protein kinase p38b-like isoform X1 [K04441; EC 2.7.11.24]
* Jra (119073609): transcription factor AP-1 [K04448]
* Atf-2 (119081613): cyclic AMP-dependent transcription factor ATF-2 [K04450]
* alph (119069590): protein phosphatase 1B [K04461; EC 3.1.3.16]
* 119073874: E3 ubiquitin-protein ligase SINAT2-like isoform X1 [K04506; EC 2.3.2.27]
* 119076660: uncharacterized protein LOC119076660 [K04506; EC 2.3.2.27]
* 119081475: E3 ubiquitin-protein ligase sina [K04506; EC 2.3.2.27]
* ebi (119079619): transducin (beta)-like 1 [K04508]
* Sod2 (119071511): superoxide dismutase [Mn], mitochondrial [K04564; EC 1.15.1.1]
* boss (119070633): protein bride of sevenless [K04623]
* dpp (119072877): bone morphogenetic protein 4 [K04662]
* sev (119074800): proto-oncogene tyrosine-protein kinase ROS isoform X1 [K05088; EC 2.7.10.1]
* Src64B (119081147): tyrosine-protein kinase Src64B isoform X1 [K05704; EC 2.7.10.2]
* chic (119077159): profilin [K05759]
* Shc (119071398): SHC-transforming protein 1 [K06279]
* eff (119084917): ubiquitin-conjugating enzyme E2-17 kDa [K06689; EC 2.3.2.23]
* 119069011: tyrosine-protein phosphatase corkscrew-like [K07293; EC 3.1.3.48]
* csw (119074536): tyrosine-protein phosphatase corkscrew isoform X1 [K07293; EC 3.1.3.48]
* Btk (119075656): tyrosine-protein kinase Btk29A isoform X1 [K07364; EC 2.7.10.2]
* Ras85D (119077923): ras-like protein 1 [K07827]
* 119085786: ras-like protein 1 [K07827]
* tll (119069323): nuclear receptor subfamily 2 group E member 1 [K08545]
* CYLD (119071550): ubiquitin carboxyl-terminal hydrolase CYLD [K08601; EC 3.4.19.12]
* msn (119080328): serine/threonine-protein kinase mig-15 isoform X1 [K08840; EC 2.7.11.1]
* ttk (119077860): tramtrack [K09237]
* Mef2 (119074119): MADS-box transcription enhancer factor 2A [K09260]
* bi (119084206): T-box protein 2 [K10176]
* tsl (119067468): torso-like protein [K12377]
* 119073827: tyrosine-protein kinase receptor torso-like isoform X1 [K12378; EC 2.7.10.1]
* hkb (119067052): huckebein [K12379]
* RasGAP1 (119075223): Ras GTPase-activating protein 3 [K12380]
* Duox (119081949): dual oxidase [K13411; EC 1.6.3.1, 1.11.1.-]
* tkv (119075322): bone morphogenetic protein receptor type-1B isoform X1 [K13578; EC 2.7.11.30]
* emb (119081919): exportin-1 [K14290]
* 14-3-3zeta (119073887): 14-3-3 protein beta/theta/zeta [K16197]
* egr (119079334): eiger [K16678]
* wgn (119069507): wengen [K16679]
* vn (119080423): protein vein [K16690]
* 119074382: keren [K16691]
* sty (119080475): protein sprouty homolog 2 [K17383]
* Shark (119072576): tyrosine-protein kinase Shark [K17512; EC 2.7.10.2]
* cnk (119081403): uncharacterized protein LOC119081403 isoform X1 [K17536]
* Cka (119079031): striatin 1/3/4 [K17608]
* ksr (119074324): kinase suppressor of Ras 2 [K18529; EC 2.7.11.1]
* 119077191: cell death protein hid [K20016]
* peb (119070117): ras-responsive element-binding protein 1 [K20210]
* pros (119070413): prospero homeobox 1 [K20211]
* lz (119068549): RUNX transcription factor Lozenge [K20214]
* 119081245: dual specificity protein phosphatase 7 [K20216; EC 3.1.3.16, 3.1.3.48]
* PTP-ER (119078522): uncharacterized protein LOC119078522 isoform X1 [K20220; EC 3.1.3.48]
* msk (119083650): importin-7 [K20223]
* cic (119077844): capicua transcriptional repressor [K20225]
* fs(1)M3 (119080959): female sterile (1) M3, polehole [K20227]
* fs(1)N (119079605): female sterile (1) Nasrat [K20228]
* kek1 (119066213): kekkon-1 [K20230]
* edl (119083615): ETS-domain lacking [K20232]
* phyl (119071269): phyllopod [K20233]
* Dok (119068463): uncharacterized protein LOC119068463 [K20234]
* raw (119071724): raw [K20235]
